EMBL GEMs Skermanella aerolata KACC 11604 5416T 32: Oxidative Phosphorylation
Organism: Skermanella aerolata KACC 11604 5416T 32
32 reactions and 41 genes.
The model file names no subsystems; reactions are grouped by the subsystem or pathway that their identifiers have in BiGG, VMH, KEGG or MetaCyc, so a group may be only a fragment of its pathway.

- 2 H+ [cytosol] + 0.5 O2 [cytosol] + Ubiquinol-8 [cytosol] -> H2O [cytosol] + Ubiquinone-8 [cytosol] + 2 H+ [periplasm]. Cytochrome oxidase bd (ubiquinol-8: 2 protons) (periplasm), encoded by WP_044426040.1 and WP_044426041.1.
- 2.5 H+ [cytosol] + 0.5 O2 [cytosol] + Ubiquinol-8 [cytosol] -> H2O [cytosol] + Ubiquinone-8 [cytosol] + 2.5 H+ [extracellular space]. Cytochrome oxidase bo3 (ubiquinol-8: 2.5 protons), encoded by WP_044429516.1 and WP_044429519.1 and WP_084720727.1 and WP_084720728.1.
- 4 H+ [cytosol] + 0.5 O2 [cytosol] + Ubiquinol-8 [cytosol] -> H2O [cytosol] + Ubiquinone-8 [cytosol] + 4 H+ [periplasm]. Cytochrome oxidase bo3 (ubiquinol-8: 4 protons) (periplasm), encoded by WP_044429516.1 and WP_044429519.1 and WP_084720727.1 and WP_084720728.1.
- Formate [cytosol] + 3 H+ [cytosol] + Ubiquinone-8 [cytosol] -> CO2 [cytosol] + Ubiquinol-8 [cytosol] + 2 H+ [extracellular space]. Formate dehydrogenase (quinone-8: 2 protons) (EC 1.2.2.1), encoded by WP_044430861.1 and WP_044430951.1 and WP_044431967.1.
- Formate [cytosol] + 3 H+ [cytosol] + Menaquinone 8 [cytosol] -> CO2 [cytosol] + Menaquinol 8 [cytosol] + 2 H+ [extracellular space]. Formate Dehydrogenase (menaquinone-8: 2 protons) (EC 1.2.2.1), encoded by WP_044430861.1 and WP_044430951.1 and WP_044431967.1.
- 2 H+ [cytosol] + Ubiquinone-8 [cytosol] + Formate [periplasm] -> Ubiquinol-8 [cytosol] + CO2 [periplasm] + H+ [periplasm]. Formate dehydrogenase (quinone-8) (periplasm), encoded by (WP_044430861.1 and WP_044431967.1) or (WP_044430951.1 and WP_044431967.1) or (WP_044430861.1 and WP_044430951.1 and WP_044431072.1) or (WP_044430861.1 and WP_044430951.1 and WP_044431967.1).
- 2 H+ [cytosol] + Ubiquinone-8 [cytosol] + Formate [periplasm] -> CO2 [cytosol] + Ubiquinol-8 [cytosol] + H+ [periplasm]. Formate dehydrogenase (quinone-8) (periplasm) (EC 1.2.2.1), encoded by WP_044430861.1 and WP_044430951.1 and WP_044431967.1.
- 2 H+ [cytosol] + Menaquinone 8 [cytosol] + Formate [periplasm] -> Menaquinol 8 [cytosol] + CO2 [periplasm] + H+ [periplasm]. Formate Dehydrogenase (menaquinone-8) (periplasm), encoded by (WP_044430861.1 and WP_044431967.1) or (WP_044430861.1 and WP_044430951.1 and WP_044431072.1) or (WP_044430861.1 and WP_044430951.1 and WP_044431967.1).
- 2 H+ [cytosol] + Menaquinone 8 [cytosol] + Formate [periplasm] -> CO2 [cytosol] + Menaquinol 8 [cytosol] + H+ [periplasm]. Formate Dehydrogenase (menaquinone-8) (periplasm) (EC 1.2.2.1), encoded by WP_044430861.1 and WP_044430951.1 and WP_044431967.1.
- Glycerol 3-phosphate + Ubiquinone-8 -> Dihydroxyacetone phosphate + Ubiquinol-8 in the cytosol. Glycerol-3-phosphate dehydrogenase (ubiquinone-8), encoded by WP_044425606.1.
- Ubiquinone-8 [cytosol] + D-Glucose [periplasm] + H2O [periplasm] -> Ubiquinol-8 [cytosol] + D-Gluconate [periplasm] + H+ [periplasm]. Glucose dehydrogenase (ubiquinone-8 as acceptor) (periplasm), encoded by WP_044429501.1 or WP_052830831.1.
- 2 H+ [cytosol] + H2 [cytosol] + Ubiquinone-8 [cytosol] -> Ubiquinol-8 [cytosol] + 2 H+ [extracellular space]. Hydrogenase (ubiquinone-8: 2 protons), encoded by WP_044430982.1 and WP_044431158.1 and WP_084720852.1.
- 2 H+ [cytosol] + H2 [cytosol] + Ubiquinone-8 [cytosol] -> Ubiquinol-8 [cytosol] + 2 H+ [periplasm]. Hydrogenase (ubiquinone-8: 2 protons) (periplasm), encoded by WP_044430982.1 and WP_044431158.1 and WP_084720852.1.
- 2 H+ [cytosol] + H2 [cytosol] + Menaquinone 8 [cytosol] -> Menaquinol 8 [cytosol] + 2 H+ [periplasm]. Hydrogenase (menaquinone8: 2 protons) (periplasm), encoded by WP_044430982.1 and WP_044431158.1 and WP_084720852.1.
- L-Lactate + Ubiquinone-8 -> Pyruvate + Ubiquinol-8 in the cytosol. L-Lactate dehydrogenase (ubiquinone) (EC 1.1.2.3), encoded by WP_044434494.1 or (WP_044428364.1 and WP_044430523.1 and WP_044434482.1).
- L-Lactate + Menaquinone 8 -> Menaquinol 8 + Pyruvate in the cytosol. L-Lactate dehydrogenase (menaquinone) (EC 1.1.2.3), encoded by WP_044434494.1 or (WP_044428364.1 and WP_044430523.1 and WP_044434482.1).
- H+ + Menaquinone 8 + Nicotinamide adenine dinucleotide - reduced -> Menaquinol 8 + Nicotinamide adenine dinucleotide in the cytosol. NADH dehydrogenase (menaquinone-8 & 0 protons), encoded by WP_044425993.1.
- H+ + Nicotinamide adenine dinucleotide - reduced + Ubiquinone-8 -> Nicotinamide adenine dinucleotide + Ubiquinol-8 in the cytosol. NADH dehydrogenase (ubiquinone-8 ), encoded by WP_084720775.1.
- H+ + Nicotinamide adenine dinucleotide phosphate - reduced + Ubiquinone-8 -> Nicotinamide adenine dinucleotide phosphate + Ubiquinol-8 in the cytosol. NADPH Quinone Reductase (Ubiquinone-8), encoded by WP_044428378.1 or WP_044433797.1.
- H+ + Menaquinone 8 + Nicotinamide adenine dinucleotide phosphate - reduced -> Menaquinol 8 + Nicotinamide adenine dinucleotide phosphate in the cytosol. NADPH Quinone Reductase (Menaquinone-8), encoded by WP_044425993.1.
- Nicotinamide adenine dinucleotide + Nicotinamide adenine dinucleotide phosphate - reduced -> Nicotinamide adenine dinucleotide - reduced + Nicotinamide adenine dinucleotide phosphate in the cytosol. NAD transhydrogenase (EC 1.6.1.3), encoded by WP_044427162.1 and WP_044435762.1.
- 5 H+ + 3 Nicotinamide adenine dinucleotide - reduced + Nitrite -> 2 H2O + 3 Nicotinamide adenine dinucleotide + Ammonium in the cytosol. Nitrite Reductase (NADH) (EC 1.7.1.4), encoded by WP_044433547.1 and WP_044433549.1.
- H+ + Nicotinamide adenine dinucleotide phosphate - reduced + Ubiquinone -> Nicotinamide adenine dinucleotide phosphate + Ubiquinol in the cytosol. QRr, encoded by WP_044427937.1.
- Nicotinamide adenine dinucleotide - reduced [cytosol] + Nicotinamide adenine dinucleotide phosphate [cytosol] + 2 H+ [extracellular space] -> 2 H+ [cytosol] + Nicotinamide adenine dinucleotide [cytosol] + Nicotinamide adenine dinucleotide phosphate - reduced [cytosol]. NAD(P) transhydrogenase (EC 1.6.1.1), encoded by WP_044427162.1 and WP_044435762.1.
- Nicotinamide adenine dinucleotide - reduced [cytosol] + Nicotinamide adenine dinucleotide phosphate [cytosol] + 2 H+ [periplasm] -> 2 H+ [cytosol] + Nicotinamide adenine dinucleotide [cytosol] + Nicotinamide adenine dinucleotide phosphate - reduced [cytosol]. NAD(P) transhydrogenase (periplasm) (EC 1.6.1.1), encoded by WP_044427162.1 and WP_044435762.1.
- H+ + Nicotinamide adenine dinucleotide phosphate - reduced + Oxidized thioredoxin -> Nicotinamide adenine dinucleotide phosphate + Reduced thioredoxin in the cytosol. Thioredoxin reductase (NADPH) (EC 1.8.1.9), encoded by WP_044426063.1 or WP_044427831.1 or WP_044428196.1 or WP_063772369.1 or WP_084720765.1 or (WP_044428196.1 and WP_084720765.1) or (WP_044429557.1 and WP_084720765.1).
- L-Carnitine + Crotonobetainyl-CoA <-> L-Carnitinyl-CoA + Crotonobetaine in the cytosol. Crotonobetainyl-CoA: carnitine CoA transferase (EC 2.8.3.21), encoded by WP_052830871.1.
- L-Carnitinyl-CoA <-> Crotonobetainyl-CoA + H2O in the cytosol. Carnityl-CoA dehydratse (EC 4.2.1.149), encoded by WP_044436278.1.
- 2 H+ [cytosol] + 2 Ferricytochrome c [cytosol] + Ubiquinol [cytosol] -> 2 H+ [extracellular space] + 2 Ferrocytochrome c C42H53FeN8O6S2 [cytosol] + Ubiquinone [cytosol]. CYO1a, no gene assigned.
- 0.5 O2 + 2 Ferrocytochrome c C42H53FeN8O6S2 -> H2O + 2 Ferricytochrome c in the cytosol. CYO1b, encoded by WP_044430282.1 and WP_044430291.1 and WP_044433209.1 and WP_044433212.1.
- 2-Demethylmenaquinone 8 [cytosol] + 2 H+ [cytosol] + H2 [cytosol] -> 2-Demethylmenaquinol 8 [cytosol] + 2 H+ [extracellular space]. Hydrogenase (Demethylmenaquinone-8: 2 protons) (EC 1.18.99.1), encoded by WP_044430982.1 and WP_044431158.1 and WP_084720852.1.
- 2-Demethylmenaquinol 8 [cytosol] + Tetrathionate [periplasm] -> 2-Demethylmenaquinone 8 [cytosol] + 2 H+ [periplasm] + 2 Thiosulfate [periplasm]. Tetrathionate Dehydrogenase Demethylmenaquinol 8 periplasm, no gene assigned.

Genes: WP_052830871.1, WP_044436278.1, WP_044430282.1, WP_044430291.1, WP_044433209.1, WP_044433212.1, WP_044426040.1, WP_044426041.1, WP_044429516.1, WP_044429519.1, WP_084720727.1, WP_084720728.1, WP_044430861.1, WP_044430951.1, WP_044431967.1, WP_044431072.1, WP_044425606.1, WP_044429501.1, WP_052830831.1, WP_044430982.1, WP_044431158.1, WP_084720852.1, WP_044434494.1, WP_044428364.1, WP_044430523.1, WP_044434482.1, WP_044425993.1, WP_084720775.1, WP_044428378.1, WP_044433797.1, WP_044427162.1, WP_044435762.1, WP_044433547.1, WP_044433549.1, WP_044427937.1, WP_044426063.1, WP_044427831.1, WP_044428196.1, WP_063772369.1, WP_084720765.1, WP_044429557.1